L-isoleucine biosynthesis in Kaistella jeonii

Class: Amino-acid biosynthesis. Proteins placed by automatic annotation (unreviewed entries).

Sub-pathway: L-isoleucine from 2-oxobutanoate
Step 4 of 4: branched-chain-amino-acid transaminase (EC 2.6.1.42). Genes: OA86_00415 (A0A0C1D953)
  L-isoleucine + 2-oxoglutarate = (S)-3-methyl-2-oxopentanoate + L-glutamate [RHEA:24801]
  L-leucine + 2-oxoglutarate = 4-methyl-2-oxopentanoate + L-glutamate [RHEA:18321]
  L-valine + 2-oxoglutarate = 3-methyl-2-oxobutanoate + L-glutamate [RHEA:24813]
